L-leucine biosynthesis in Chryseobacterium limigenitum

Class: Amino-acid biosynthesis. Proteins placed by automatic annotation (unreviewed entries).

Sub-pathway: L-leucine from 3-methyl-2-oxobutanoate
Step 4 of 4: branched-chain-amino-acid transaminase (EC 2.6.1.42). Genes: SAMN05216324_101449 (A0A1K2IEG1)
  L-isoleucine + 2-oxoglutarate = (S)-3-methyl-2-oxopentanoate + L-glutamate [RHEA:24801]
  L-valine + 2-oxoglutarate = 3-methyl-2-oxobutanoate + L-glutamate [RHEA:24813]
  L-leucine + 2-oxoglutarate = 4-methyl-2-oxopentanoate + L-glutamate [RHEA:18321]
